Pathway: Purine metabolism - Helicobacter cetorum MIT 00-7128
KEGG pathway hce00230
Organism: Helicobacter cetorum MIT 00-7128 (Prokaryotes > Bacteria > Campylobacterota > Helicobacter)
Projected from a reference pathway through KEGG orthologs, so not all of it need apply to this organism.
Class: Metabolism > Nucleotide metabolism

Guanine ribonucleotide biosynthesis, IMP => GDP,GTP (module M00050, complete in this genome)
1) IMP => Xanthosine 5'-phosphate. IMP + NAD+ + H2O <=> Xanthosine 5'-phosphate + NADH + H+ (R01130, EC 1.1.1.205). Catalysed by IMP dehydrogenase: HCW_07215.
2) Xanthosine 5'-phosphate => GMP. ATP + Xanthosine 5'-phosphate + Ammonia <=> AMP + Diphosphate + GMP (R01230, EC 6.3.5.2). Catalysed by GMP synthase (glutamine-hydrolysing): guaA (HCW_07840). Alternatively: ATP + Xanthosine 5'-phosphate + L-Glutamine + H2O <=> AMP + Diphosphate + GMP + L-Glutamate (R01231, EC 6.3.5.2). Catalysed by GMP synthase (glutamine-hydrolysing): guaA.
3) GMP <=> GDP. ATP + GMP <=> ADP + GDP (R00332, EC 2.7.4.8). Catalysed by guanylate kinase: gmk (HCW_06115).
4) GDP <=> GTP. ATP + GDP <=> ADP + GTP (R00330, EC 2.7.4.6). Catalysed by nucleoside-diphosphate kinase: ndk (HCW_03010).

Adenine ribonucleotide biosynthesis, IMP => ADP,ATP (module M00049, complete in this genome)
1) IMP => N6-(1,2-Dicarboxyethyl)-AMP. GTP + IMP + L-Aspartate <=> GDP + Orthophosphate + N6-(1,2-Dicarboxyethyl)-AMP (R01135, EC 6.3.4.4). Catalysed by adenylosuccinate synthase: HCW_07795.
2) N6-(1,2-Dicarboxyethyl)-AMP => AMP. N6-(1,2-Dicarboxyethyl)-AMP <=> Fumarate + AMP (R01083, EC 4.3.2.2). Catalysed by adenylosuccinate lyase: HCW_08685.
3) AMP <=> ADP. ATP + AMP <=> 2 ADP (R00127, EC 2.7.4.3). Catalysed by adenylate kinase: adk (HCW_06715).
4) ADP <=> ATP. ATP + NDP <=> ADP + Nucleoside triphosphate (R00331, EC 2.7.4.6). Catalysed by nucleoside-diphosphate kinase: ndk.

Deoxyribonucleotide biosynthesis, ADP/GDP/CDP/UDP => dATP/dGTP/dCTP/dUTP (module M00053, complete in this genome)
1) ADP => dADP. dADP + Thioredoxin disulfide + H2O <=> Thioredoxin + ADP (R02017, EC 1.17.4.1). Catalysed by ribonucleoside-diphosphate reductase alpha chain: HCW_05410; ribonucleoside-diphosphate reductase beta chain: nrdF (HCW_07770).
2) dADP <=> dATP. ATP + dADP <=> ADP + dATP (R01137, EC 2.7.4.6). Catalysed by nucleoside-diphosphate kinase: ndk.
3) New starting compound: GDP => dGDP. dGDP + Thioredoxin disulfide + H2O <=> GDP + Thioredoxin (R02019, EC 1.17.4.1). Catalysed by ribonucleoside-diphosphate reductase alpha chain: HCW_05410; ribonucleoside-diphosphate reductase beta chain: nrdF.
4) dGDP <=> dGTP. ATP + dGDP <=> ADP + dGTP (R01857, EC 2.7.4.6). Catalysed by nucleoside-diphosphate kinase: ndk.
5) New starting compound: CDP => dCDP. dCDP + Thioredoxin disulfide + H2O <=> Thioredoxin + CDP (R02024, EC 1.17.4.1). Catalysed by ribonucleoside-diphosphate reductase alpha chain: HCW_05410; ribonucleoside-diphosphate reductase beta chain: nrdF.
6) dCDP => dCTP. ATP + dCDP <=> ADP + dCTP (R02326, EC 2.7.4.6). Catalysed by nucleoside-diphosphate kinase: ndk.
7) New starting compound: UDP => dUDP. dUDP + Thioredoxin disulfide + H2O <=> Thioredoxin + UDP (R02018, EC 1.17.4.1). Catalysed by ribonucleoside-diphosphate reductase alpha chain: HCW_05410; ribonucleoside-diphosphate reductase beta chain: nrdF.
8) dUDP => dUTP. ATP + dUDP <=> ADP + dUTP (R02331, EC 2.7.4.6). Catalysed by nucleoside-diphosphate kinase: ndk.

De novo purine biosynthesis, PRPP + glutamine => IMP (module M00048, partly present)
1) 5-Phospho-alpha-D-ribose 1-diphosphate + L-Glutamine => 5-Phosphoribosylamine. 5-Phosphoribosylamine + Diphosphate + L-Glutamate <=> L-Glutamine + 5-Phospho-alpha-D-ribose 1-diphosphate + H2O (R01072, EC 2.4.2.14). Catalysed by amidophosphoribosyltransferase: HCW_07325.
2) 5-Phosphoribosylamine => 5'-Phosphoribosylglycinamide. ATP + 5-Phosphoribosylamine + Glycine <=> ADP + Orthophosphate + 5'-Phosphoribosylglycinamide (R04144, EC 6.3.4.13). Catalysed by phosphoribosylamine---glycine ligase: HCW_03205.
3) 5'-Phosphoribosylglycinamide => 5'-Phosphoribosyl-N-formylglycinamide. 10-Formyltetrahydrofolate + 5'-Phosphoribosylglycinamide <=> Tetrahydrofolate + 5'-Phosphoribosyl-N-formylglycinamide (R04325, EC 2.1.2.2). Catalysed by phosphoribosylglycinamide formyltransferase 1: HCW_07560.
4) 5'-Phosphoribosyl-N-formylglycinamide => 2-(Formamido)-N1-(5'-phosphoribosyl)acetamidine. ATP + 5'-Phosphoribosyl-N-formylglycinamide + L-Glutamine + H2O <=> ADP + Orthophosphate + 2-(Formamido)-N1-(5'-phosphoribosyl)acetamidine + L-Glutamate (R04463, EC 6.3.5.3). Catalysed by phosphoribosylformylglycinamidine synthase subunit PurS: HCW_00945; phosphoribosylformylglycinamidine synthase subunit PurQ / glutaminase: HCW_00940; phosphoribosylformylglycinamidine synthase subunit PurL: HCW_04495.
5) 2-(Formamido)-N1-(5'-phosphoribosyl)acetamidine => Aminoimidazole ribotide. ATP + 2-(Formamido)-N1-(5'-phosphoribosyl)acetamidine <=> ADP + Orthophosphate + Aminoimidazole ribotide (R04208, EC 6.3.3.1). Catalysed by phosphoribosylformylglycinamidine cyclo-ligase: HCW_02185.
6) Aminoimidazole ribotide => 5-Carboxyamino-1-(5-phospho-D-ribosyl)imidazole. Reaction R07404. No gene is listed for this step.
7) 5-Carboxyamino-1-(5-phospho-D-ribosyl)imidazole <=> 1-(5-Phospho-D-ribosyl)-5-amino-4-imidazolecarboxylate. Reaction R07405. No gene is listed for this step.
8) 1-(5-Phospho-D-ribosyl)-5-amino-4-imidazolecarboxylate <=> 1-(5'-Phosphoribosyl)-5-amino-4-(N-succinocarboxamide)-imidazole. Reaction R04591. No gene is listed for this step.
9) 1-(5'-Phosphoribosyl)-5-amino-4-(N-succinocarboxamide)-imidazole <=> 1-(5'-Phosphoribosyl)-5-amino-4-imidazolecarboxamide. 1-(5'-Phosphoribosyl)-5-amino-4-(N-succinocarboxamide)-imidazole <=> Fumarate + 1-(5'-Phosphoribosyl)-5-amino-4-imidazolecarboxamide (R04559, EC 4.3.2.2). Catalysed by adenylosuccinate lyase: HCW_08685.
10) 1-(5'-Phosphoribosyl)-5-amino-4-imidazolecarboxamide => 1-(5'-Phosphoribosyl)-5-formamido-4-imidazolecarboxamide. Reaction R04560 or R06975. No gene is listed for this step.
11) 1-(5'-Phosphoribosyl)-5-formamido-4-imidazolecarboxamide <=> IMP. Reaction R01127. No gene is listed for this step.

Guanine ribonucleotide degradation, GMP => Urate (module M00959, partly present)
1) GMP => Guanosine. GMP + H2O <=> Guanosine + Orthophosphate (R01227, EC 3.1.3.5). Catalysed by 5'/3'-nucleotidase: surE (HCW_05320).
2) Guanosine <=> Guanine. Guanosine + Orthophosphate <=> Guanine + alpha-D-Ribose 1-phosphate (R02147, EC 2.4.2.1). Catalysed by purine-nucleoside phosphorylase: HCW_03995.
3) Guanine => Xanthine. Reaction R01676. No gene is listed for this step.
4) Xanthine => Urate. Reaction R02103 or R02107. No gene is listed for this step.

Further reactions
- IMP => Inosine. IMP + H2O <=> Inosine + Orthophosphate (R01126, EC 3.1.3.5). Catalysed by 5'/3'-nucleotidase: surE.
- AMP => Adenosine. AMP + H2O <=> Adenosine + Orthophosphate (R00183, EC 3.1.3.5). Catalysed by 5'/3'-nucleotidase: surE.
- Inosine <=> Hypoxanthine. Inosine + Orthophosphate <=> Hypoxanthine + alpha-D-Ribose 1-phosphate (R01863, EC 2.4.2.1). Catalysed by purine-nucleoside phosphorylase: HCW_03995.
- D-Ribose 5-phosphate => 5-Phospho-alpha-D-ribose 1-diphosphate. ATP + D-Ribose 5-phosphate <=> AMP + 5-Phospho-alpha-D-ribose 1-diphosphate (R01049, EC 2.7.6.1). Catalysed by ribose-phosphate pyrophosphokinase: HCW_04770.
- 1-(5'-Phosphoribosyl)-5-amino-4-imidazolecarboxamide <=> 5-Amino-4-imidazolecarboxyamide. 1-(5'-Phosphoribosyl)-5-amino-4-imidazolecarboxamide + Diphosphate <=> 5-Amino-4-imidazolecarboxyamide + 5-Phospho-alpha-D-ribose 1-diphosphate (R04378, EC 2.4.2.7). Catalysed by adenine phosphoribosyltransferase: HCW_06280.
- Adenine <=> Deoxyadenosine. Deoxyadenosine + Orthophosphate <=> Adenine + 2-Deoxy-D-ribose 1-phosphate (R02557, EC 2.4.2.1). Catalysed by purine-nucleoside phosphorylase: HCW_03995.
- dAMP <=> dADP. ATP + dAMP <=> ADP + dADP (R01547, EC 2.7.4.3). Catalysed by adenylate kinase: adk.
- dAMP <=> Deoxyadenosine. dAMP + H2O <=> Deoxyadenosine + Orthophosphate (R02088, EC 3.1.3.5). Catalysed by 5'/3'-nucleotidase: surE.
- Deoxyinosine <=> Hypoxanthine. Deoxyinosine + Orthophosphate <=> Hypoxanthine + 2-Deoxy-D-ribose 1-phosphate (R02748, EC 2.4.2.1). Catalysed by purine-nucleoside phosphorylase: HCW_03995.
- AMP <=> Adenine. AMP + Diphosphate <=> Adenine + 5-Phospho-alpha-D-ribose 1-diphosphate (R00190, EC 2.4.2.7). Catalysed by adenine phosphoribosyltransferase: HCW_06280.
- Adenosine <=> Adenine. Adenosine + Orthophosphate <=> Adenine + alpha-D-Ribose 1-phosphate (R01561, EC 2.4.2.1). Catalysed by purine-nucleoside phosphorylase: HCW_03995.
- Xanthine => Xanthosine 5'-phosphate. Xanthosine 5'-phosphate + Diphosphate <=> Xanthine + 5-Phospho-alpha-D-ribose 1-diphosphate (R02142, EC 2.4.2.22). Catalysed by xanthine phosphoribosyltransferase: HCW_04735.
- Xanthosine 5'-phosphate => Xanthosine. Xanthosine 5'-phosphate + H2O <=> Xanthosine + Orthophosphate (R02719, EC 3.1.3.5). Catalysed by 5'/3'-nucleotidase: surE.
- Xanthosine <=> Xanthine. Xanthosine + Orthophosphate <=> Xanthine + alpha-D-Ribose 1-phosphate (R02297, EC 2.4.2.1). Catalysed by purine-nucleoside phosphorylase: HCW_03995.
- Urea => HCO3- + Ammonia. Urea + 2 H2O <=> HCO3- + 2 Ammonia (R13420, EC 3.5.1.5). Catalysed by urease subunit alpha: ureB (HCW_07950), ureB (HCW_02470); urease subunit gamma/beta: HCW_07945, HCW_02475.
- ADP => P1,P4-Bis(5'-adenosyl)tetraphosphate. ADP + ATP <=> Orthophosphate + P1,P4-Bis(5'-adenosyl)tetraphosphate (R00126, EC 2.7.7.53). Catalysed by ATP adenylyltransferase: HCW_04765.
- Guanine => GMP. GMP + Diphosphate <=> Guanine + 5-Phospho-alpha-D-ribose 1-diphosphate (R01229, EC 2.4.2.22). Catalysed by xanthine phosphoribosyltransferase: HCW_04735.
- dGMP <=> Deoxyguanosine. dGMP + H2O <=> Deoxyguanosine + Orthophosphate (R01968, EC 3.1.3.5). Catalysed by 5'/3'-nucleotidase: surE.
- dGMP <=> dGDP. ATP + dGMP <=> ADP + dGDP (R02090, EC 2.7.4.8). Catalysed by guanylate kinase: gmk.
- N6-Succino-2-amino-2'-deoxyadenylate => dZMP. N6-Succino-2-amino-2'-deoxyadenylate <=> dZMP + Fumarate (R12851, EC 4.3.2.2). Catalysed by adenylosuccinate lyase: HCW_08685.
- dZMP => dZDP. dZMP + ATP <=> dZDP + ADP (R12852, EC 2.7.4.8). Catalysed by guanylate kinase: gmk.
- dZDP => dZTP. dZDP + ATP <=> dZTP + ADP (R12853, EC 2.7.4.6). Catalysed by nucleoside-diphosphate kinase: ndk.
- Deoxyguanosine <=> Guanine. Deoxyguanosine + Orthophosphate <=> Guanine + 2-Deoxy-D-ribose 1-phosphate (R01969, EC 2.4.2.1). Catalysed by purine-nucleoside phosphorylase: HCW_03995.
- GTP => Guanosine 3'-diphosphate 5'-triphosphate. ATP + GTP <=> AMP + Guanosine 3'-diphosphate 5'-triphosphate (R00429, EC 2.7.6.5). Catalysed by GTP diphosphokinase / guanosine-3',5'-bis(diphosphate) 3'-diphosphatase: HCW_06940.
- Guanosine 3'-diphosphate 5'-triphosphate <=> Guanosine 3',5'-bis(diphosphate). Guanosine 3'-diphosphate 5'-triphosphate + H2O <=> Guanosine 3',5'-bis(diphosphate) + Orthophosphate (R03409, EC 3.6.1.11, 3.6.1.40). Catalysed by exopolyphosphatase / guanosine-5'-triphosphate,3'-diphosphate pyrophosphatase: HCW_05015.
- Guanosine 3',5'-bis(diphosphate) <=> GDP. Guanosine 3',5'-bis(diphosphate) + H2O <=> GDP + Diphosphate (R00336, EC 3.1.7.2). Catalysed by GTP diphosphokinase / guanosine-3',5'-bis(diphosphate) 3'-diphosphatase: HCW_06940.
- IDP <=> ITP. ATP + IDP <=> ADP + ITP (R00722, EC 2.7.4.6). Catalysed by nucleoside-diphosphate kinase: ndk.
- alpha-D-Ribose 1-phosphate <=> D-Ribose 5-phosphate (R01057, EC 5.4.2.2, 5.4.2.7). Catalysed by phosphopentomutase: HCW_03990; phosphomannomutase / phosphoglucomutase: HCW_02055.
- dIDP <=> dITP. ATP + dIDP <=> ADP + dITP (R03530, EC 2.7.4.6). Catalysed by nucleoside-diphosphate kinase: ndk.
- 3'-AMP => Adenosine. 3'-AMP + H2O <=> Adenosine + Orthophosphate (R01562, EC 3.1.3.6). Catalysed by 5'/3'-nucleotidase: surE.
- Guanosine 3'-phosphate => Guanosine. Guanosine 3'-phosphate + H2O <=> Guanosine + Orthophosphate (R02148, EC 3.1.3.6). Catalysed by 5'/3'-nucleotidase: surE.
- Adenylyl sulfate => P1,P4-Bis(5'-adenosyl)tetraphosphate. Adenylyl sulfate + ATP <=> Sulfate + P1,P4-Bis(5'-adenosyl)tetraphosphate (R01618, EC 2.7.7.53). Catalysed by ATP adenylyltransferase: HCW_04765.

Modules complete in this genome
- Adenine ribonucleotide biosynthesis, IMP => ADP,ATP (M00049)
- Guanine ribonucleotide biosynthesis, IMP => GDP,GTP (M00050)
- Deoxyribonucleotide biosynthesis, ADP/GDP/CDP/UDP => dATP/dGTP/dCTP/dUTP (M00053)
- PRPP biosynthesis, ribose-5P => PRPP (M00005)
